Organism: Medicago truncatula
Source: MapMan bin assignment (PLAZA 5.0)

Genes assigned to this bin (114):
Medtr1g039270, Medtr2g022430, Medtr5g080960, Medtr2g037650, Medtr0050s0050, Medtr3g053980, Medtr0252s0030, Medtr6g090290, Medtr0945s0010, Medtr1g093100, Medtr8g075010, Medtr1g061940, Medtr2g022490, Medtr6g084710, Medtr3g070980, Medtr5g038360, Medtr3g071150, Medtr0024s0040, Medtr5g080330, Medtr5g098330, Medtr8g038310, Medtr3g068000, Medtr2g059460, Medtr8g038280, Medtr7g114320,
Medtr0221s0060, Medtr1g072450, Medtr2g037710, Medtr4g117090, Medtr2g022450, Medtr4g095270, Medtr8g103880, Medtr5g008090, Medtr0036s0110, Medtr5g044570, Medtr3g053710, Medtr2g070430, Medtr3g028120, Medtr4g045857, Medtr4g109760, Medtr5g061690, Medtr5g080890, Medtr2g022460, Medtr2g022320, Medtr4g023630, Medtr2g063110, Medtr8g039540, Medtr1g029810, Medtr4g007740, Medtr2g022350,
Medtr2g022370, Medtr3g065160, Medtr5g008110, Medtr7g113790, Medtr5g008070, Medtr3g100500, Medtr4g123563, Medtr2g103340, Medtr7g021510, Medtr4g100990, Medtr6g088760, Medtr5g016260, Medtr2g028190, Medtr5g077920, Medtr2g022380, Medtr4g132420, Medtr5g072060, Medtr5g022880, Medtr2g023910, Medtr4g023650, Medtr1g024910, Medtr1g484940, Medtr1g078240, Medtr1g115210, Medtr8g094590,
Medtr7g080230, Medtr3g096930, Medtr1g072420, Medtr7g102750, Medtr4g008110, Medtr0036s0070, Medtr8g075090, Medtr7g062360, Medtr5g077850, Medtr3g006820, Medtr3g046300, Medtr7g111530, Medtr5g044770, Medtr1g072380, Medtr2g105300, Medtr6g085010, Medtr2g067830, Medtr7g105850, Medtr5g012490, Medtr2g022480, Medtr1g037630, Medtr2g084550, Medtr3g087780, Medtr0036s0050, Medtr7g117430,
Medtr4g056420, Medtr3g089400, Medtr1g111350, Medtr1g060750, Medtr5g091130, Medtr2g055840, Medtr5g008150, Medtr2g045420, Medtr2g059490, Medtr8g096990, Medtr6g088765, Medtr8g038250, Medtr3g097150, Medtr3g014290

MapMan bin: Protein homeostasis > proteolysis > aspartic-type peptidase activities > A1-class protease (Pepsin)
Identifier: 19.4.3.1
Parent bin: Protein homeostasis > proteolysis > aspartic-type peptidase activities
